Glycine, serine and threonine metabolism in Mycoplasma leachii (strain DSM 21131 / NCTC 10133 / N29 / PG50)
Subsystem of Path2Models BMID000000141686, a genome-scale metabolic model of Mycoplasma leachii (strain DSM 21131 / NCTC 10133 / N29 / PG50). It holds 9 reactions and 8 genes.
The model assigns no subsystems; reactions are grouped by the KEGG pathway of their KEGG reaction, so a group may be only a fragment of its pathway. Arrows are two-way because the pipeline did not curate directions.

1. 2-Phospho-D-glycerate 2,3-phosphomutase, EC 5.4.2.1, 5.4.2.4
   3-phospho-D-glycerate <=> 2-phospho-D-glycerate  (intracellular)
   Genes: MSB_A0783 or MetaCyc_GC0N_778_MONOMER
   KEGG R01518

2. L-threonine ammonia-lyase (2-oxobutanoate-forming), EC 4.3.1.19
   NH4(+) + 2-oxobutanoate <=> L-threonine zwitterion  (intracellular)
   Genes: MSB_A0170 or MetaCyc_GC0N_168_MONOMER
   KEGG R00996

3. L-threonine:NAD+ oxidoreductase, EC 1.1.1.103
   2 H(+) + NADH(2-) + L-2-amino-3-oxobutanoate <=> L-threonine zwitterion + NAD(+)  (intracellular)
   KEGG R01465

4. dihydrolipoylprotein:NAD+ oxidoreductase, EC 1.8.1.4
   H(+) + NADH(2-) + lipoylprotein <=> dihydrolipoylprotein + NAD(+)  (intracellular)
   Genes: MSB_A0276 or MSB_A0443
   KEGG R03815

5. S-aminomethyldihydrolipoylprotein:(6S)-tetrahydrofolate aminomethyltransferase (ammonia-forming), EC 2.1.2.10
   NH4(+) + dihydrolipoylprotein + (6R)-5,10-methylenetetrahydrofolate <=> (6S)-5,6,7,8-tetrahydrofolate + S(8)-aminomethyldihydrolipoylprotein  (intracellular)
   Genes: MSB_A0124
   KEGG R04125

6. 5,10-Methylenetetrahydrofolate:glycine hydroxymethyltransferase, EC 2.1.2.1
   (6R)-5,10-methylenetetrahydrofolate + H2O + glycine <=> L-serine + (6S)-5,6,7,8-tetrahydrofolate  (intracellular)
   Genes: MSB_A0124 or MetaCyc_GC0N_122_MONOMER
   KEGG R00945

7. L-serine ammonia-lyase, EC 4.2.1.13, 4.3.1.15, 4.3.1.17, 4.3.1.19
   NH4(+) + pyruvate <=> L-serine  (intracellular)
   Genes: MSB_A0170
   KEGG R00220

8. L-Serine:glyoxylate aminotransferase, EC 2.6.1.45
   L-serine + glyoxylate <=> glycine + 3-hydroxypyruvate  (intracellular)
   Genes: MSB_A0124
   KEGG R00588

9. aminoacetone:oxygen oxidoreductase(deaminating), EC 1.4.3.21, 1.4.3.4
   NH4(+) + hydrogen peroxide + methylglyoxal <=> ammonioacetone + H2O + dioxygen  (intracellular)
   KEGG R02529

Genes: MSB_A0783, MetaCyc_GC0N_778_MONOMER, MSB_A0124, MetaCyc_GC0N_122_MONOMER, MSB_A0170, MetaCyc_GC0N_168_MONOMER, MSB_A0276, MSB_A0443